Ergot alkaloid biosynthesis in Chaetomium globosum CBS 148.51

Class: Alkaloid biosynthesis. Proteins placed by automatic annotation (unreviewed entries).

Other members. Genes: CHGG_01051 (Q2HFF3)
